Organism: Homo sapiens

Components:
RGS12 (Regulator of G protein signaling 12, UniProt O14924)
RGS14 (Regulator of G protein signaling 14, UniProt O43566)
GNG7 (Guanine nucleotide-binding protein G(I)/G(S)/G(O) subunit gamma-7, UniProt O60262)
GNAI2 (Guanine nucleotide-binding protein G(i) subunit alpha-2, UniProt P04899)
GNAI3 (Guanine nucleotide-binding protein G(i) subunit alpha-3, UniProt P08754)
GNAO1 (Guanine nucleotide-binding protein G(o) subunit alpha, UniProt P09471)
GNAT2 (Guanine nucleotide-binding protein G(t) subunit alpha-2, UniProt P19087)
GNAQ (Guanine nucleotide-binding protein G(q) subunit alpha, UniProt P50148)
GNG4 (Guanine nucleotide-binding protein G(I)/G(S)/G(O) subunit gamma-4, UniProt P50150)
GNG11 (Guanine nucleotide-binding protein G(I)/G(S)/G(O) subunit gamma-11, UniProt P61952)
GNB1 (Guanine nucleotide-binding protein G(I)/G(S)/G(T) subunit beta-1, UniProt P62873)
SMPDL3B (Acid sphingomyelinase-like phosphodiesterase 3b, UniProt Q92485)
GNB4 (Guanine nucleotide-binding protein subunit beta-4, UniProt Q9HAV0)
RIC8A (Chaperone Ric-8A, UniProt Q9NPQ8)
GNG12 (Guanine nucleotide-binding protein G(I)/G(S)/G(O) subunit gamma-12, UniProt Q9UBI6)

hu.MAP: huMAP3_08591.1
Evidence: machine learning method evidence used in automatic assertion (ECO:0008004)

Complex: Predicted complex GNAI2-GNAI3-GNAO1-GNAQ and others
Complex Portal accession: CPX-13592